Pentose and glucuronate interconversions - Arsenophonus nasoniae
KEGG pathway ans00040
Organism: Arsenophonus nasoniae (Prokaryotes > Bacteria > Enterobacteria > Arsenophonus)
Projected from a reference pathway through KEGG orthologs, so not all of it need apply to this organism.
Class: Metabolism > Carbohydrate metabolism

Reactions
UDP-glucose <=> UDP-glucuronate. UDP-glucose + H2O + 2 NAD+ <=> UDP-glucuronate + 2 NADH + 2 H+ (R00286, EC 1.1.1.22). Catalysed by UDPglucose 6-dehydrogenase: ugd (ArsFIN_01120).
D-Glucose 1-phosphate => UDP-glucose. UTP + D-Glucose 1-phosphate <=> Diphosphate + UDP-glucose (R00289, EC 2.7.7.9). Catalysed by UTP--glucose-1-phosphate uridylyltransferase: galU (ArsFIN_19960).
D-Ribulose 5-phosphate <=> D-Xylulose 5-phosphate (R01529, EC 5.1.3.1). Catalysed by ribulose-phosphate 3-epimerase: rpe (ArsFIN_06550).
